Organism: Bacillus taeanensis. Proteins placed by automatic annotation (unreviewed entries).

Sub-pathway: acetyl-CoA from acetate
Step 1 of 2: acetate kinase (EC 2.7.2.1). Genes: ackA (DS031_01585, A0A366Y0U3)
  acetate + ATP = acetyl phosphate + ADP [RHEA:11352]

Pathway: acetyl-CoA biosynthesis (metabolic intermediate biosynthesis) in Bacillus taeanensis.
